A KEGG organism pathway
Organism: Paraburkholderia xenovorans LB400 (Prokaryotes > Bacteria > Betaproteobacteria > Paraburkholderia)
The steps and any description are KEGG's general ones. This genome's genes are matched to them by orthology.

Reactions
- 2-Bromomaleylacetate => 2-Maleylacetate. 2-Bromomaleylacetate + NADH + H+ <=> 2-Maleylacetate + NAD+ + Bromide (R07781, EC 1.3.1.32). Catalysed by maleylacetate reductase: clcE (Bxe_A1126).
- 2-Fluorobenzoate => 2-Fluorocyclohexadiene-cis,cis-1,2-diol-1-carboxylate. 2-Fluorobenzoate + NADH + H+ + Oxygen <=> 2-Fluorocyclohexadiene-cis,cis-1,2-diol-1-carboxylate + NAD+ (R08100, EC 1.14.12.10). Catalysed by benzoate/toluate 1,2-dioxygenase subunit alpha: benA (Bxe_B0915); benzoate/toluate 1,2-dioxygenase subunit beta: benB (Bxe_B0914); benzoate/toluate 1,2-dioxygenase reductase component: benC (Bxe_B0913).
- 2-Fluorobenzoate => 6-Fluorocyclohexadiene-cis,cis-1,2-diol-1-carboxylate. 2-Fluorobenzoate + NADH + H+ + Oxygen <=> 6-Fluorocyclohexadiene-cis,cis-1,2-diol-1-carboxylate + NAD+ (R08101, EC 1.14.12.10). Catalysed by benzoate/toluate 1,2-dioxygenase subunit alpha: benA; benzoate/toluate 1,2-dioxygenase subunit beta: benB; benzoate/toluate 1,2-dioxygenase reductase component: benC.
- 3-Fluorocatechol => 2-Fluoro-cis,cis-muconate. 3-Fluorocatechol + Oxygen <=> 2-Fluoro-cis,cis-muconate (R08114, EC 1.13.11.1). Catalysed by catechol 1,2-dioxygenase: catA (Bxe_A2109).
- 2-Fluoro-cis,cis-muconate <=> 5-Fluoromuconolactone (R08119, EC 5.5.1.7). Catalysed by chloromuconate cycloisomerase: clcB (Bxe_A1129).
- 5-Fluoromuconolactone => 2-Maleylacetate. 5-Fluoromuconolactone + H2O <=> 2-Maleylacetate + Hydrofluoric acid (R08120, EC 3.1.1.45). Catalysed by carboxymethylenebutenolidase: clcD (Bxe_A1127), Bxe_A3568, Bxe_B2832, Bxe_A4330, Bxe_B0274, Bxe_B0548.
- 4-Fluorocatechol => 3-Fluoro-cis,cis-muconate. 4-Fluorocatechol + Oxygen <=> 3-Fluoro-cis,cis-muconate (R08115, EC 1.13.11.1). Catalysed by catechol 1,2-dioxygenase: catA.
- 3-Fluoro-cis,cis-muconate <=> 4-Fluoromuconolactone (R08116, EC 5.5.1.1). Catalysed by muconate cycloisomerase: catB (Bxe_A2108).
- 4-Fluoromuconolactone => 2-Maleylacetate. 4-Fluoromuconolactone + H2O <=> 2-Maleylacetate + Hydrofluoric acid (R08121, EC 3.1.1.45). Catalysed by carboxymethylenebutenolidase: clcD, Bxe_A3568, Bxe_B2832, Bxe_A4330, Bxe_B0274, Bxe_B0548.
- 3-Fluorobenzoate => 3-Fluorocyclohexadiene-cis,cis-1,2-diol-1-carboxylate. 3-Fluorobenzoate + NADH + Oxygen + H+ <=> 3-Fluorocyclohexadiene-cis,cis-1,2-diol-1-carboxylate + NAD+ (R08108, EC 1.14.12.10). Catalysed by benzoate/toluate 1,2-dioxygenase subunit alpha: benA; benzoate/toluate 1,2-dioxygenase subunit beta: benB; benzoate/toluate 1,2-dioxygenase reductase component: benC.
- 3-Fluorocyclohexadiene-cis,cis-1,2-diol-1-carboxylate => 3-Fluorocatechol. 3-Fluorocyclohexadiene-cis,cis-1,2-diol-1-carboxylate + NAD+ <=> 3-Fluorocatechol + NADH + CO2 + H+ (R08111, EC 1.3.1.25). Catalysed by dihydroxycyclohexadiene carboxylate dehydrogenase: benD (Bxe_B0912).
- 3-Fluorobenzoate => 5-Fluorocyclohexadiene-cis,cis-1,2-diol-1-carboxylate. 3-Fluorobenzoate + NADH + H+ + Oxygen <=> 5-Fluorocyclohexadiene-cis,cis-1,2-diol-1-carboxylate + NAD+ (R08109, EC 1.14.12.10). Catalysed by benzoate/toluate 1,2-dioxygenase subunit alpha: benA; benzoate/toluate 1,2-dioxygenase subunit beta: benB; benzoate/toluate 1,2-dioxygenase reductase component: benC.
- 5-Fluorocyclohexadiene-cis,cis-1,2-diol-1-carboxylate => 4-Fluorocatechol. 5-Fluorocyclohexadiene-cis,cis-1,2-diol-1-carboxylate + NAD+ <=> 4-Fluorocatechol + NADH + CO2 + H+ (R08112, EC 1.3.1.25). Catalysed by dihydroxycyclohexadiene carboxylate dehydrogenase: benD.
- 4-Fluorobenzoate => 4-Fluorocyclohexadiene-cis,cis-1,2-diol-1-carboxylate. 4-Fluorobenzoate + NADH + H+ + Oxygen <=> 4-Fluorocyclohexadiene-cis,cis-1,2-diol-1-carboxylate + NAD+ (R08110, EC 1.14.12.10). Catalysed by benzoate/toluate 1,2-dioxygenase subunit alpha: benA; benzoate/toluate 1,2-dioxygenase subunit beta: benB; benzoate/toluate 1,2-dioxygenase reductase component: benC.
- 4-Fluorocyclohexadiene-cis,cis-1,2-diol-1-carboxylate => 4-Fluorocatechol. 4-Fluorocyclohexadiene-cis,cis-1,2-diol-1-carboxylate + NAD+ <=> 4-Fluorocatechol + NADH + CO2 + H+ (R08113, EC 1.3.1.25). Catalysed by dihydroxycyclohexadiene carboxylate dehydrogenase: benD.

Compounds on the reference map, across all species
Catechol; 2-Maleylacetate; 2-Chlorobenzoate; 2-Fluorobenzoate; 3-Fluorobenzoate; 4-Chlorobenzoate; 4-Fluorobenzoate; 4-Fluorobenzoyl-CoA; 4-Hydroxybenzoyl-CoA; 3,5-Dibromo-4-hydroxybenzoate; Bromoxynil; 4-Chlorobenzoyl-CoA; 2,4-Dichlorobenzoate; 2,4-Dichlorobenzoyl-CoA; Fluorobenzene; 3,5-Dibromo-4-hydroxybenzamide; 2,6-Dibromophenol; 2,6-Dibromohydroquinone; 2-Bromomaleylacetate; 3-Fluorocatechol; 4-Fluorocatechol; 3-Fluoro-cis,cis-muconate; 2-Fluoro-cis,cis-muconate; 4-Fluoromuconolactone; 5-Fluoromuconolactone; 3-Fluorocyclohexadiene-cis,cis-1,2-diol-1-carboxylate; 5-Fluorocyclohexadiene-cis,cis-1,2-diol-1-carboxylate; 4-Fluorocyclohexadiene-cis,cis-1,2-diol-1-carboxylate; 6-Fluorocyclohexadiene-cis,cis-1,2-diol-1-carboxylate; 2-Fluorocyclohexadiene-cis,cis-1,2-diol-1-carboxylate; 4-Fluorocyclohexadiene-cis,cis-1,2-diol; 1-Fluorocyclohexadiene-cis,cis-1,2-diol

This pathway is Fluorobenzoate degradation - Paraburkholderia xenovorans LB400.
KEGG pathway bxe00364
Class: Metabolism > Xenobiotics biodegradation and metabolism

Related pathways
- Benzoate degradation; Dioxin degradation
